A KEGG organism pathway
Organism: Bordetella bronchialis (Prokaryotes > Bacteria > Betaproteobacteria > Bordetella)
Projected from a reference pathway through KEGG orthologs, so not all of it need apply to this organism.

[Reaction sequence 1]
1. beta-D-Glucose 6-phosphate => D-Glucono-1,5-lactone 6-phosphate. beta-D-Glucose 6-phosphate + NADP+ <=> D-Glucono-1,5-lactone 6-phosphate + NADPH + H+ (R02736, EC 1.1.1.363, 1.1.1.49). Catalysed by glucose-6-phosphate 1-dehydrogenase: BAU06_20850. Alternatively: beta-D-Glucose 6-phosphate + NAD+ <=> D-Glucono-1,5-lactone 6-phosphate + NADH + H+ (R10907, EC 1.1.1.363). Catalysed by glucose-6-phosphate 1-dehydrogenase: BAU06_20850.
2. D-Glucono-1,5-lactone 6-phosphate => 6-Phospho-D-gluconate. D-Glucono-1,5-lactone 6-phosphate + H2O <=> 6-Phospho-D-gluconate (R02035, EC 3.1.1.31). Catalysed by 6-phosphogluconolactonase: BAU06_20860; 6-phosphogluconolactonase: BAU06_20900.
3. 6-Phospho-D-gluconate => D-Ribulose 5-phosphate. 6-Phospho-D-gluconate + NADP+ <=> D-Ribulose 5-phosphate + CO2 + NADPH + H+ (R01528, EC 1.1.1.44). Catalysed by 6-phosphogluconate dehydrogenase: BAU06_20845. Alternatively: 6-Phospho-D-gluconate + NAD+ <=> D-Ribulose 5-phosphate + CO2 + NADH + H+ (R10221, EC 1.1.1.343). Catalysed by 6-phosphogluconate dehydrogenase: BAU06_20845.
4. D-Ribulose 5-phosphate <=> D-Xylulose 5-phosphate (R01529, EC 5.1.3.1). Catalysed by ribulose-phosphate 3-epimerase: BAU06_23890.
5. From the product of step 3: D-Ribulose 5-phosphate <=> D-Ribose 5-phosphate. D-Ribose 5-phosphate <=> D-Ribulose 5-phosphate (R01056, EC 5.3.1.6). Catalysed by ribose 5-phosphate isomerase A: BAU06_16985.
6. D-Ribose 5-phosphate + D-Xylulose 5-phosphate <=> Sedoheptulose 7-phosphate + D-Glyceraldehyde 3-phosphate. Sedoheptulose 7-phosphate + D-Glyceraldehyde 3-phosphate <=> D-Ribose 5-phosphate + D-Xylulose 5-phosphate (R01641, EC 2.2.1.1). Catalysed by transketolase: BAU06_04910, BAU06_15455, BAU06_15460, BAU06_20835, BAU06_24820, BAU06_24825.
7. Sedoheptulose 7-phosphate + D-Glyceraldehyde 3-phosphate <=> D-Erythrose 4-phosphate + D-Fructose 6-phosphate (R08575, EC 2.2.1.2). Catalysed by transaldolase / glucose-6-phosphate isomerase: BAU06_20840.
8. D-Erythrose 4-phosphate + D-Xylulose 5-phosphate <=> D-Fructose 6-phosphate + D-Glyceraldehyde 3-phosphate. D-Fructose 6-phosphate + D-Glyceraldehyde 3-phosphate <=> D-Erythrose 4-phosphate + D-Xylulose 5-phosphate (R01067, EC 2.2.1.1). Catalysed by transketolase: BAU06_04910, BAU06_15455, BAU06_15460, BAU06_20835, BAU06_24820, BAU06_24825.
9. D-Fructose 6-phosphate <=> alpha-D-Glucose 6-phosphate. alpha-D-Glucose 6-phosphate <=> D-Fructose 6-phosphate (R13199, EC 5.3.1.9). Catalysed by transaldolase / glucose-6-phosphate isomerase: BAU06_20840.
10. alpha-D-Glucose 6-phosphate <=> beta-D-Glucose 6-phosphate (R02739, EC 5.3.1.9). Catalysed by transaldolase / glucose-6-phosphate isomerase: BAU06_20840.

[Further reactions]
* D-Fructose 1,6-bisphosphate <=> D-Glyceraldehyde 3-phosphate. D-Fructose 1,6-bisphosphate <=> Glycerone phosphate + D-Glyceraldehyde 3-phosphate (R01068, EC 4.1.2.13). Catalysed by fructose-bisphosphate aldolase, class II: BAU06_05100.
* 2-Dehydro-3-deoxy-6-phospho-D-gluconate <=> D-Glyceraldehyde 3-phosphate + Pyruvate (R05605, EC 4.1.2.14). Catalysed by 2-dehydro-3-deoxyphosphogluconate aldolase / (4S)-4-hydroxy-2-oxoglutarate aldolase: BAU06_05345.
* D-Ribose 5-phosphate <=> 5-Phospho-alpha-D-ribose 1-diphosphate. ATP + D-Ribose 5-phosphate <=> AMP + 5-Phospho-alpha-D-ribose 1-diphosphate (R01049, EC 2.7.6.1). Catalysed by ribose-phosphate pyrophosphokinase: BAU06_02670.
* 2-Dehydro-3-deoxy-D-gluconate => 2-Dehydro-3-deoxy-6-phospho-D-gluconate. ATP + 2-Dehydro-3-deoxy-D-gluconate <=> ADP + 2-Dehydro-3-deoxy-6-phospho-D-gluconate (R01541, EC 2.7.1.45). Catalysed by 2-dehydro-3-deoxygluconokinase: BAU06_05350.
* D-Xylulose 5-phosphate => D-Glyceraldehyde 3-phosphate. D-Xylulose 5-phosphate + Orthophosphate <=> Acetyl phosphate + D-Glyceraldehyde 3-phosphate + H2O (R01621, EC 4.1.2.9). Catalysed by xylulose-5-phosphate/fructose-6-phosphate phosphoketolase: BAU06_19380.
* D-Fructose 1,6-bisphosphate => D-Fructose 6-phosphate. D-Fructose 1,6-bisphosphate + H2O <=> D-Fructose 6-phosphate + Orthophosphate (R00762, EC 3.1.3.11). Catalysed by fructose-1,6-bisphosphatase I: BAU06_16745.
* alpha-D-Glucose 6-phosphate <=> beta-D-Fructose 6-phosphate (R02740, EC 5.3.1.9). Catalysed by transaldolase / glucose-6-phosphate isomerase: BAU06_20840.
* D-Gluconic acid => 6-Phospho-D-gluconate. ATP + D-Gluconic acid <=> ADP + 6-Phospho-D-gluconate (R01737, EC 2.7.1.12). Catalysed by gluconokinase: BAU06_18870.
* D-Gluconic acid => 2-Keto-D-gluconic acid. D-Gluconic acid + FAD <=> 2-Keto-D-gluconic acid + FADH2 (R01741, EC 1.1.99.3). Catalysed by gluconate 2-dehydrogenase alpha chain: BAU06_06815, BAU06_17645; gluconate 2-dehydrogenase gamma chain: BAU06_06810, BAU06_17640.
* D-Glucono-1,5-lactone => D-Gluconic acid. D-Glucono-1,5-lactone + H2O <=> D-Gluconic acid (R01519, EC 3.1.1.17). Catalysed by gluconolactonase: BAU06_00330, BAU06_05795, BAU06_06645, BAU06_09730, BAU06_12995, BAU06_17530.
* alpha-D-Ribose 1-phosphate <=> D-Ribose 5-phosphate (R01057, EC 5.4.2.2). Catalysed by phosphomannomutase / phosphoglucomutase: BAU06_02580, BAU06_07550.
* D-Ribose 1,5-bisphosphate => 5-Phospho-alpha-D-ribose 1-diphosphate. D-Ribose 1,5-bisphosphate + ATP <=> 5-Phospho-alpha-D-ribose 1-diphosphate + ADP (R06836, EC 2.7.4.23). Catalysed by ribose 1,5-bisphosphokinase: BAU06_05010.

Name of this pathway: Pentose phosphate pathway - Bordetella bronchialis
KEGG pathway bbro00030
Class: Metabolism > Carbohydrate metabolism

[Modules complete in this genome]
* Pentose phosphate pathway (Pentose phosphate cycle) (M00004)
* PRPP biosynthesis, ribose-5P => PRPP (M00005)
* Pentose phosphate pathway, oxidative phase, glucose-6P => ribulose-5P (M00006)
* Pentose phosphate pathway, non-oxidative phase, fructose-6P => ribose-5P (M00007)
